Organism: Oryza glumipatula. Proteins placed by automatic annotation (unreviewed entries).

Member: cinnamyl-alcohol dehydrogenase (EC 1.1.1.195). Genes: OGLUM10G10620 (A0A0E0BAT3)
  (E)-cinnamyl alcohol + NADP(+) = (E)-cinnamaldehyde + NADPH + H(+) [RHEA:10392]
  (E)-coniferol + NADP(+) = (E)-coniferaldehyde + NADPH + H(+) [RHEA:22444]
  (E)-sinapyl alcohol + NADP(+) = (E)-sinapaldehyde + NADPH + H(+) [RHEA:45704]
  (E)-4-coumaroyl alcohol + NADP(+) = (E)-4-coumaraldehyde + NADPH + H(+) [RHEA:45724]
  (E)-caffeyl alcohol + NADP(+) = (E)-caffeyl aldehyde + NADPH + H(+) [RHEA:45728]
Member: cinnamyl-alcohol dehydrogenase (EC 1.1.1.195). Genes: OGLUM08G09030 (A0A0E0AT30)
  (E)-cinnamyl alcohol + NADP(+) = (E)-cinnamaldehyde + NADPH + H(+) [RHEA:10392]
  (E)-sinapyl alcohol + NADP(+) = (E)-sinapaldehyde + NADPH + H(+) [RHEA:45704]
  (E)-coniferol + NADP(+) = (E)-coniferaldehyde + NADPH + H(+) [RHEA:22444]
  (E)-4-coumaroyl alcohol + NADP(+) = (E)-4-coumaraldehyde + NADPH + H(+) [RHEA:45724]
  (E)-caffeyl alcohol + NADP(+) = (E)-caffeyl aldehyde + NADPH + H(+) [RHEA:45728]
Member: cinnamyl-alcohol dehydrogenase (EC 1.1.1.195). Genes: OGLUM02G06670 (A0A0D9YNH0), OGLUM03G09020 (A0A0D9Z455), OGLUM09G09820 (A0A0E0B2P3)
  (E)-cinnamyl alcohol + NADP(+) = (E)-cinnamaldehyde + NADPH + H(+) [RHEA:10392]
  (E)-sinapyl alcohol + NADP(+) = (E)-sinapaldehyde + NADPH + H(+) [RHEA:45704]
  (E)-4-coumaroyl alcohol + NADP(+) = (E)-4-coumaraldehyde + NADPH + H(+) [RHEA:45724]
  (E)-coniferol + NADP(+) = (E)-coniferaldehyde + NADPH + H(+) [RHEA:22444]
  (E)-caffeyl alcohol + NADP(+) = (E)-caffeyl aldehyde + NADPH + H(+) [RHEA:45728]
Member: cinnamyl-alcohol dehydrogenase (EC 1.1.1.195). Genes: OGLUM04G04200 (A0A0D9ZHR5), OGLUM09G09740 (A0A0E0B2N5), OGLUM10G04580 (A0A0E0B8M0)
  (E)-cinnamyl alcohol + NADP(+) = (E)-cinnamaldehyde + NADPH + H(+) [RHEA:10392]
  (E)-4-coumaroyl alcohol + NADP(+) = (E)-4-coumaraldehyde + NADPH + H(+) [RHEA:45724]
  (E)-coniferol + NADP(+) = (E)-coniferaldehyde + NADPH + H(+) [RHEA:22444]
  (E)-sinapyl alcohol + NADP(+) = (E)-sinapaldehyde + NADPH + H(+) [RHEA:45704]
  (E)-caffeyl alcohol + NADP(+) = (E)-caffeyl aldehyde + NADPH + H(+) [RHEA:45728]
Member: cinnamyl-alcohol dehydrogenase (EC 1.1.1.195). Genes: OGLUM04G24940 (A0A0D9ZQJ3)
  (E)-cinnamyl alcohol + NADP(+) = (E)-cinnamaldehyde + NADPH + H(+) [RHEA:10392]
  (E)-4-coumaroyl alcohol + NADP(+) = (E)-4-coumaraldehyde + NADPH + H(+) [RHEA:45724]
  (E)-sinapyl alcohol + NADP(+) = (E)-sinapaldehyde + NADPH + H(+) [RHEA:45704]
  (E)-coniferol + NADP(+) = (E)-coniferaldehyde + NADPH + H(+) [RHEA:22444]
  (E)-caffeyl alcohol + NADP(+) = (E)-caffeyl aldehyde + NADPH + H(+) [RHEA:45728]
Other members. Genes: OGLUM08G23760 (A0A0E0AYG5)

Pathway: phenylpropanoid biosynthesis (aromatic compound metabolism) in Oryza glumipatula.
